RNA processing > organelle machinery > plastidial mRNA stabilisation
Elaeis guineensis, MapMan bin assignment (PLAZA 5.0)

Identifier: 16.11.2
Parent bin: RNA processing > organelle machinery
Child terms with annotated genes: RNA processing > organelle machinery > plastidial mRNA stabilisation > ribonucleoprotein (CP29) (1); RNA processing > organelle machinery > plastidial mRNA stabilisation > ribonucleoprotein (CP31) (1); RNA processing > organelle machinery > plastidial mRNA stabilisation > ribonucleoprotein (CP33a) (1); RNA processing > organelle machinery > plastidial mRNA stabilisation > ribonucleoprotein (CP33b) (2)

RNA processing > organelle machinery > plastidial mRNA stabilisation > ribonucleoprotein (CP29) (1):
p5.00_sc00149_p0029

RNA processing > organelle machinery > plastidial mRNA stabilisation > ribonucleoprotein (CP31) (1):
p5.00_sc00130_p0055

RNA processing > organelle machinery > plastidial mRNA stabilisation > ribonucleoprotein (CP33a) (1):
p5.00_sc00422_p0001

RNA processing > organelle machinery > plastidial mRNA stabilisation > ribonucleoprotein (CP33b) (2):
- p5.00_sc00002_p0091
- p5.00_sc00068_p0073
